Organism: Hoeflea phototrophica DFL-43. Proteins placed by automatic annotation (unreviewed entries).

Sub-pathway: L-glutamate from L-proline
Step 2 of 2: L-glutamate gamma-semialdehyde dehydrogenase (EC 1.2.1.88); proline dehydrogenase (EC 1.5.5.2). Genes: HPDFL43_14167 (A9D277)
  L-glutamate 5-semialdehyde + NAD(+) + H2O = L-glutamate + NADH + 2 H(+) [RHEA:30235]
  L-proline + a quinone = (S)-1-pyrroline-5-carboxylate + a quinol + H(+) [RHEA:23784]

Pathway: L-proline degradation into L-glutamate (amino-acid degradation) in Hoeflea phototrophica DFL-43.
